AGORA2 Gordonia terrae NBRC 100016: Arginine and proline metabolism
Organism: Gordonia terrae NBRC 100016
27 reactions and 32 genes.
Reactions are grouped by the subsystem they have in other AGORA2 strains.

reaction | equation | compartment | EC | gene rule | PMID
1P4H2CBXLAH: 1-Pyrroline-4-hydroxy-2-carboxylate aminohydrolase (decyclizing) | 1-Pyrroline-4-hydroxy-2-carboxylate + H2O + H+ <-> 2,5-Dioxopentanoate + Ammonium | cytoplasm | 3.5.4.22 | g.241256.CDS.364 | -
ACOCT: N-acetylornithine carbamoyltransferase | N(2)-acetyl-L-ornithine + Carbamoyl phosphate -> N-Acetyl-L-citrulline + phosphate | cytoplasm | 2.1.3.9 | g.241256.CDS.676 | -
ACONMT: Trans-aconitate methyltransferase | trans-Aconitate + S-Adenosyl-L-methionine -> E-3-carboxy-2-pentenedioate 6-methyl ester + S-Adenosyl-L-homocysteine | cytoplasm | 2.1.1.144 | g.241256.CDS.1097 | -
ACOTA: acetylornithine transaminase | N(2)-acetyl-L-ornithine + 2-Oxoglutarate <-> 2-acetamido-5-oxopentanoate + L-glutamate | cytoplasm | 2.6.1.11 | 1089454.3.211_7.peg | -
GLU5K: glutamate 5-kinase | ATP + L-glutamate -> ADP + L-Glutamate 5-phosphate | cytoplasm | 2.7.2.11 | 1089454.3.1125.peg | -
G5SDr: Glutamate-5-semialdehyde dehydrogenase, reversible | L-Glutamate 5-phosphate + H+ + NADPH <-> L-Glutamate 5-semialdehyde + NADP+ + phosphate | cytoplasm | 1.2.1.41 | 1089454.3.4446.peg | -
ORNTAC: ornithine transacetylase | N(2)-acetyl-L-ornithine + L-glutamate <-> N-acetyl-L-glutamate(2-) + Ornithine | cytoplasm | 2.3.1.35 | 1089454.3.2730_17.peg | -
ACGK: acetylglutamate kinase | N-acetyl-L-glutamate(2-) + ATP -> N-acetyl-L-gamma-glutamyl phosphate(3-) + ADP | cytoplasm | 2.7.2.8 | 1089454.3.212_19_1.peg | -
HYPSUCORNS: putative succinylornthine synthesis (hypothetical reaction) | Ornithine + Succinate -> H2O + N2-Succinyl-L-ornithine | cytoplasm | - | - | -
ORNTA: ornithine transaminase | 2-Oxoglutarate + Ornithine -> L-Glutamate 5-semialdehyde + L-glutamate | cytoplasm | 2.6.1.13 | g.241256.CDS.121 | -
ALPHNH: allophanate hydrolase | Allophanate + H2O + 3 H+ -> 2 CO2 + 2 Ammonium | cytoplasm | 3.5.1.54 | g.241256.CDS.4598 or (g.241256.CDS.3615 and g.241256.CDS.3482) | -
AMID: amidase | 4-Guanidinobutanamide + H2O -> 4-Guanidinobutanoate + Ammonium | cytoplasm | 3.5.1.4 | g.241256.CDS.4102 or g.241256.CDS.3591 or g.241256.CDS.3428 | -
AMID2: amidase | H2O + 2-Phenylacetamide -> Ammonium + phenylacetate | cytoplasm | 3.5.1.4 | g.241256.CDS.3428 or g.241256.CDS.4102 or g.241256.CDS.3591 | -
AMID4: amidase | Acetamide + H2O -> Acetate + Ammonium | cytoplasm | 3.5.1.4 | g.241256.CDS.3428 or g.241256.CDS.4102 or g.241256.CDS.3591 | -
AMID5: amidase | Acrylamide + H2O -> acrylate + Ammonium | cytoplasm | 3.5.1.4 | g.241256.CDS.3428 or g.241256.CDS.4102 or g.241256.CDS.3591 | -
ARGDA: Arginine deiminase | L-arginine + H2O -> L-citrulline + Ammonium | cytoplasm | 3.5.3.6 | g.241256.CDS.846 or g.241256.CDS.846 | -
EHGLAT: L-Erythro-4-Hydroxyglutamate:2-Oxoglutarate Aminotransferase | 2-Oxoglutarate + erythro-4-hydroxy-L-glutamate(1-) -> 4-hydroxy-2-oxoglutarate(2-) + L-glutamate | cytoplasm | 2.6.1.1 | g.241256.CDS.2987 or g.241256.CDS.3075 or g.241256.CDS.4724 or g.241256.CDS.911 or g.241256.CDS.3987 | -
GGGABADr: gamma-glutamyl-gamma aminobutyric acid dehydrogenase | gamma-glutamyl-gamma-butyraldehyde + H2O + NADP+ <-> gamma-glutamyl-gamma aminobutyric acid + 2 H+ + NADPH | cytoplasm | 1.2.1.- | g.241256.CDS.2893 | -
GGGABARr: Gamma-glutamyl-gamma aminobutyric acid dehydrogenase, NAD | gamma-glutamyl-gamma-butyraldehyde + H2O + NAD+ <-> gamma-glutamyl-gamma aminobutyric acid + 2 H+ + NADH | cytoplasm | 1.2.1.- | g.241256.CDS.2893 | -
MTAN: methylthioadenosine nucleosidase | 5-Methylthioadenosine + H2O -> 5-Methylthio-D-ribose + Adenine | cytoplasm | 3.2.2.16 | g.241256.CDS.4046 and g.241256.CDS.4046 | -
P5CRyr: L-ProlineNADP+ 5-oxidoreductase | NADP+ + L-proline <-> 1-Pyrroline-5-carboxylate + 2 H+ + NADPH | cytoplasm | 1.5.1.2 | g.241256.CDS.3123 | -
PRO1x: L-ProlineNAD+ 5-Oxidoreductase | NAD+ + L-proline -> 1-Pyrroline-5-carboxylate + 2 H+ + NADH | cytoplasm | 1.5.1.2, 1.5.99.8 | g.241256.CDS.3123 | -
PROD2: Proline Dehydrogenase | FAD + L-proline -> 1-Pyrroline-5-carboxylate + FADH2 + H+ | cytoplasm | 1.5.-.-, 1.5.99.8 | g.241256.CDS.3450 or g.241256.CDS.1685 | -
PROD3: Proline dehydrogenase (trans-4-Hydroxy-L-proline) | trans-4-hydroxy-L-proline + FAD <-> L-1-Pyrroline-3-hydroxy-5-carboxylate + FADH2 + H+ | cytoplasm | 1.5.99.8 | g.241256.CDS.1685 or g.241256.CDS.3450 | -
SADH: Succinylarginine dihydrolase | 2 H2O + 2 H+ + N2-Succinyl-L-arginine -> CO2 + 2 Ammonium + N2-Succinyl-L-ornithine | cytoplasm | 2.6.1.69 | g.241256.CDS.846 | -
SUCCITRDSs: N-succinyl-L-citrulline desuccinylase (spontaneous) | H2O + N-succinyl-L-citrulline -> L-citrulline + H+ + Succinate | cytoplasm | - | - | -
UREA: urease | H2O + 2 H+ + Urea -> CO2 + 2 Ammonium | cytoplasm | 3.5.1.5 | (g.241256.CDS.3622 and g.241256.CDS.3766 and g.241256.CDS.3670) or (g.241256.CDS.3474 and unknown gene and g.241256.CDS.3583 and g.241256.CDS.3500) | -